# Protein biosynthesis > translation elongation > eEF2 mRNA-translocation factor activity > regulatory eEF2 diphthamide-modification > diphthamide biosynthesis protein (DPH1)

Organism: Fragaria vesca
Source: MapMan bin assignment (PLAZA 5.0)

Genes assigned to this bin (1):
- FvH4_5g30480

Identifier: 17.5.2.2.1
Parent bin: Protein biosynthesis > translation elongation > eEF2 mRNA-translocation factor activity > regulatory eEF2 diphthamide-modification
